Menaquinone biosynthesis in Winogradskyella jejuensis

Class: Quinol/quinone metabolism. Proteins placed by automatic annotation (unreviewed entries).

Sub-pathway: menaquinol from 1,4-dihydroxy-2-naphthoate
Step 1 of 2: 1,4-dihydroxy-2-naphthoate polyprenyltransferase (EC 2.5.1.74). Genes: menA (SAMN05444148_2120, A0A1M5TC19)
  an all-trans-polyprenyl diphosphate + 1,4-dihydroxy-2-naphthoate + H(+) = a 2-demethylmenaquinol + CO2 + diphosphate [RHEA:26478]
Step 2 of 2: demethylmenaquinone methyltransferase (EC 2.1.1.163). Genes: menG (SAMN05444148_0554, A0A1M5LA28)
  a 2-demethylmenaquinol + S-adenosyl-L-methionine = a menaquinol + S-adenosyl-L-homocysteine + H(+) [RHEA:42640]

Not placed at a step:
Member: 2-succinyl-5-enolpyruvyl-6-hydroxy-3-cyclohexene-1-carboxylic-acid synthase (EC 2.2.1.9). Genes: menD (SAMN05444148_2115, A0A1M5TBP9)
  isochorismate + 2-oxoglutarate + H(+) = 5-enolpyruvoyl-6-hydroxy-2-succinyl-cyclohex-3-ene-1-carboxylate + CO2 [RHEA:25593]
Member: 1,4-dihydroxy-2-naphthoyl-CoA synthase (EC 4.1.3.36). Genes: menB (SAMN05444148_2119, A0A1M5TD97)
  2-succinylbenzoyl-CoA + H(+) = 1,4-dihydroxy-2-naphthoyl-CoA + H2O [RHEA:26562]
